EMBL GEMs Oscillochloris trichoides DG 6: genome-scale metabolic model of Oscillochloris trichoides DG 6
Built automatically with CarveMe from the RefSeq genome (Machado et al. 2018, PMID 30192979).

The model has 1315 reactions, 956 metabolites and 615 genes. Metabolites by compartment: cytosol 736, periplasm 117, extracellular space 103.
The model file names no subsystems; reactions are grouped by the subsystem or pathway that their identifiers have in BiGG, VMH, KEGG or MetaCyc, so a group may be only a fragment of its pathway.

Subsystems (reactions, genes):
- Cell Envelope Biosynthesis: 111, 45
- Exchange and demand reactions: 106, 0
- Transport, Inner Membrane: 94, 32
- Glycerophospholipid metabolism: 94, 12
- Cofactor and Prosthetic Group Biosynthesis: 93, 70
- Nucleotide Salvage Pathway: 92, 50
- Alternate Carbon Metabolism: 78, 66
- Transport: 52, 25
- Membrane Lipid Metabolism: 49, 25
- Transport, Outer Membrane Porin: 28, 0
- Arginine and proline metabolism: 28, 30
- Glycolysis / Gluconeogenesis: 23, 29
- Transport, extracellular: 22, 13
- Reactions with no subsystem: 21, 16
- Inorganic Ion Transport and Metabolism: 21, 21
- Purine and Pyrimidine Biosynthesis: 20, 23
- Tyrosine, Tryptophan, and Phenylalanine Metabolism: 20, 27
- Valine, leucine, and isoleucine metabolism: 18, 17
- Methionine Metabolism: 16, 14
- Oxidative Phosphorylation: 14, 13
- Murein Recycling: 11, 15
- Cysteine Metabolism: 11, 13
- Pentose phosphate pathway: 11, 7
- Citric Acid Cycle: 10, 10
- Histidine metabolism: 10, 9
- Amino acids and related molecules: 10, 7
- Threonine and Lysine Metabolism: 9, 8
- Folate Metabolism: 9, 8
- PHAs Metabolism: 8, 1
- Alanine and Aspartate Metabolism: 8, 12
- Lipids: 7, 6
- Carbohydrates and related molecules: 7, 2
- Valine, leucine and isoleucine degradation: 7, 8
- Glycine and Serine Metabolism: 7, 7
- Anaplerotic Reactions: 7, 8
- Pyruvate metabolism: 6, 6
- Nitrogen metabolism: 6, 4
- Sterol Biosynthesis: 6, 3
- Central Metabolism: 6, 10
- NAD Metabolism: 6, 4
- Transport, Outer Membrane: 5, 0
- Nucleotides and nucleic acids: 5, 2
- Galactose metabolism: 5, 2
- Vitamins and Cofactor Biosynthesis: 5, 5
- Pyrimidine metabolism: 5, 4
- Energy Metabolism: 5, 4
- Aromatic Compounds Degradation, B Ketoadipate pathway: 4, 2
- Nucleotide Metabolism: 4, 3
- TCA cycle: 4, 5
- 4 hydroxyphenylacetate catabolism: 4, 2
- Fatty acid synthesis: 4, 2
- Lipopolysaccharide Biosynthesis / Recycling: 4, 0
- Fatty Acid Degradation: 3, 5
- Lysine biosynthesis: 3, 2
- Fatty acid activation: 3, 4
- Fatty Acid Metabolism: 3, 0
- Fructose and mannose metabolism: 3, 3
- Glutamate metabolism: 3, 2
- Glyoxylate and dicarboxylate metabolism: 3, 5
- Amino Acid Metabolism: 3, 4
- Mannan Metabolism: 3, 1
- Murein Biosynthesis: 3, 3
- Coenzymes and prosthetic groups: 3, 2
- Tyrosine metabolism: 2, 1
- Pentose and glucuronate interconversions: 2, 1
- Propanoate metabolism: 2, 5
- Purine synthesis: 2, 1
- Methylglyoxal Metabolism: 2, 2
- Butanoate metabolism: 2, 2
- Membrane bioenergetics: 2, 3
- Polyprenyl Metabolism: 2, 1
- Glycine, serine and threonine metabolism: 2, 1
- Mannitol Metabolism: 2, 1
- Biomass and maintenance functions: 2, 4
- Gluconeogenesis: 2, 1
- Respiration: 2, 2
- Sulfur metabolism: 2, 1
- Glycine, serine, alanine, and threonine metabolism: 2, 2
- Ubiquinone and other terpenoid-quinone biosynthesis: 1, 1
- Benzoate degradation: 1, 2
- Aminosugars metabolism: 1, 0
- Carbohydrate Metabolism: 1, 0
- Pyruvate Met: 1, 1
- Nucleotides: 1, 1
- IMP Biosynthesis: 1, 2
- 1 2 Propanediol Catabolism: 1, 0
- Cellulose Metabolism: 1, 1
- Pyrimidine catabolism: 1, 1
- Respiratory chain: 1, 0
- One carbon pool by folate: 1, 2
- Glutathione metabolism: 1, 1
- Nitrite metabolism: 1, 1
- Terpenoid backbone biosynthesis: 1, 1
- Fatty acid elongation: 1, 2
- Channel-type facilitator: 1, 6
- Starch and sucrose metabolism: 1, 1
- Nicotinate and nicotinamide metabolism: 1, 1
- Purine metabolism: 1, 1
- Other: 1, 0
- Nitrate Reduction Pathway: 1, 0
- Photorespiration/Glyoxylate Degredation: 1, 1
- Folate biosynthesis: 1, 0
- CoA Biosynthesis: 1, 1
- Redox Metabolism: 1, 1
- Calvin cycle/Pentose phosphate pathway: 1, 1
- Vitamin B6 metabolism: 1, 1
- Carbon fixation: 1, 2
- Secondary transporters: 1, 0
- Cofactor Metabolism: 1, 1
- Oxidoreduction of electron transfer metabolites: 1, 1
- SUC transport: 1, 0
- Lipopolysaccharide biosynthesis: 1, 1
- Cofactor and Prosthetic Group Metabolism: 1, 3
- Tryptophan metabolism: 1, 3

Biomass reaction Biomass reaction: 0.000215957 10-Formyltetrahydrofolate + 0.497466 L-Alanine + 0.000215957 S-Adenosyl-L-methionine + 0.286451 L-Arginine + 0.233442 L-Asparagine + 0.233442 L-Aspartate + 52.4155 ATP + 0.00504062 Calcium + 0.00504062 Chloride + 0.000557809 Coenzyme A + 9.68419e-05 Co2+ + 0.129292 CTP + 0.000686609 Cu2+ + 0.0886878 L-Cysteine + 0.0253397 DATP + 0.0261638 DCTP + 0.0261638 DGTP + 0.0253397 DTTP + 0.000215957 Flavin adenine dinucleotide oxidized + 0.00650293 Fe2+ + 0.00756142 Fe3+ + 0.254849 L-Glutamine + 0.254849 L-Glutamate + 0.59329 Glycine + 0.208303 GTP + 47.0666 H2O + 0.0917461 L-Histidine + 0.281354 L-Isoleucine + 0.189029 Potassium + 0.436303 L-Leucine + 0.332324 L-Lysine + 0.148832 L-Methionine + 0.00840103 Magnesium + 0.000215957 5,10-Methylenetetrahydrofolate + 0.000669178 Mn2+ + 9.68419e-05 Menaquinol 8 + 0.00177318 Nicotinamide adenine dinucleotide + 0.000432883 Nicotinamide adenine dinucleotide phosphate + 0.179414 L-Phenylalanine + 0.214074 L-Proline + 0.000215957 Pyridoxal 5'-phosphate + 0.000215957 Riboflavin + 0.208977 L-Serine + 0.004201 Sulfate + 0.000215957 5,6,7,8-Tetrahydrofolate + 0.000215957 Thiamine diphosphate + 0.245675 L-Threonine + 0.0550478 L-Tryptophan + 0.133541 L-Tyrosine + 0.0968419 Undecaprenyl-diphospho-N-acetylmuramoyl-(N-acetylglucosamine)-L-ala-D-glu-meso-2,6-diaminopimeloyl-D-ala-D-ala + 0.139553 UTP + 0.409798 L-Valine + 0.000330231 Zinc => 52.2462 ADP + 52.2462 H+ + 52.242 Phosphate + 0.749462 Diphosphate